Pseudomonas sp. MYb327

Carbohydrate-active enzymes of this genome, by CAZy family (locus or protein name [GenBank protein]).
Taxonomy ID: 2745230
Lineage: cellular organisms; Bacteria; Pseudomonadati; Pseudomonadota; Gammaproteobacteria; Pseudomonadales; Pseudomonadaceae; Pseudomonas; unclassified Pseudomonas
Glycoside Hydrolases (GH) in 30 proteins; GlycosylTransferases (GT) in 43 proteins; Polysaccharide Lyases (PL) in 2 proteins; Carbohydrate Esterases (CE) in 2 proteins; Auxiliary Activitys (AA) in 2 proteins; Carbohydrate-Binding Modules (CBM) in 10 proteins

GH3
  ABVN21_17140 (BglX) [XCG72481.1]
  ABVN21_14300 (NagZ) [XCG71941.1]
GH13
  ABVN21_08200 (TreS) [XCG76039.1]
  ABVN21_08195 [XCG76038.1]
  ABVN21_08240 [XCG76047.1]
GH15
  ABVN21_04640 [XCG75375.1]
GH17
  ABVN21_03500 [XCG75164.1]
GH17+GT2
  ABVN21_17935 [XCG72633.1]
GH23
  ABVN21_18515 (MltF) [XCG72739.1]
  ABVN21_14365 [XCG71953.1]
  ABVN21_06280 [XCG75686.1]
  ABVN21_13510 [XCG77032.1]
  ABVN21_15650 [XCG72200.1]
GH23+CBM50+CBM50
  ABVN21_08895 [XCG76167.1]
GH33
  ABVN21_11485 [XCG76656.1]
GH50
  ABVN21_17455 [XCG72543.1]
GH73
  ABVN21_02975 (FlgJ) [XCG75061.1]
GH77
  ABVN21_08245 (MalQ) [XCG76048.1]
GH102
  ABVN21_25200 [XCG74008.1]
GH103
  ABVN21_26670 (MltB) [XCG74284.1]
  ABVN21_26705 [XCG74290.1]
GH148
  ABVN21_12915 [XCG76920.1]
GH186
  ABVN21_18195 [XCG72682.1]
  ABVN21_21730 [XCG73349.1]
GHnc
  ABVN21_07635 [XCG75931.1]
GT2
  ABVN21_12885 [XCG76914.1]
  ABVN21_12860 [XCG76911.1]
  ABVN21_14260 [XCG71933.1]
  ABVN21_21725 (MdoH) [XCG73348.1]
  ABVN21_13010 [XCG76935.1]
  ABVN21_15800 [XCG72228.1]
  ABVN21_18295 [XCG72700.1]
  ABVN21_12875 [XCG77181.1]
  ABVN21_00405 (Alg8) [XCG77096.1]
  ABVN21_03025 [XCG75071.1]
  ABVN21_10385 [XCG76452.1]
  ABVN21_00040 [XCG77091.1]
  ABVN21_21375 [XCG73279.1]
  ABVN21_15770 [XCG72222.1]
GT2+GT2
  ABVN21_02990 [XCG75064.1]
GT4
  ABVN21_21135 [XCG73234.1]
  ABVN21_15765 [XCG72221.1]
  ABVN21_12315 [XCG76809.1]
  ABVN21_21160 [XCG73239.1]
  ABVN21_01175 [XCG74733.1]
  ABVN21_21195 [XCG73246.1]
  ABVN21_19335 [XCG72896.1]
  ABVN21_12865 [XCG77180.1]
GT5
  ABVN21_08255 (GlgA) [XCG76050.1]
GT9
  ABVN21_21205 (WaaF) [XCG73248.1]
  ABVN21_21200 (WaaC) [XCG73247.1]
GT19
  ABVN21_17815 (LpxB) [XCG72610.1]
GT26
  ABVN21_12855 [XCG76910.1]
GT28
  ABVN21_00240 (MurG) [XCG74552.1]
GT30
  ABVN21_21085 (WaaA) [XCG73224.1]
GT35
  ABVN21_21845 [XCG73370.1]
GT51
  ABVN21_27515 (MrcB) [XCG74443.1]
  ABVN21_21575 [XCG73319.1]
  ABVN21_24900 (MtgA) [XCG73950.1]
GT84+GH189+GH94
  ABVN21_12420 [XCG76827.1]
GT104
  ABVN21_15550 (EarP) [XCG72180.1]
GT119
  ABVN21_00235 (FtsW) [XCG77095.1]
  ABVN21_26665 (RodA) [XCG77256.1]
GT121
  ABVN21_21125 [XCG73232.1]
GTnc
  ABVN21_21145 [XCG73236.1]
  ABVN21_03050 (PseG) [XCG75076.1]
  ABVN21_10495 [XCG76474.1]
PL5
  ABVN21_00375 [XCG74578.1]
PL7
  ABVN21_25270 [XCG74022.1]
CE4
  ABVN21_04025 (PuuE) [XCG75260.1]
CE11
  ABVN21_00270 (LpxC) [XCG74558.1]
AA10+CBM12
  ABVN21_07970 [XCG75993.1]
AA10+CBM73
  ABVN21_21515 (GbpA) [XCG73307.1]
CBM48+GH13
  ABVN21_08250 (TreZ) [XCG76049.1]
  ABVN21_08205 (GlgB) [XCG76040.1]
  ABVN21_08230 (GlgX) [XCG76045.1]
CBM50
  ABVN21_22150 (LysM) [XCG73429.1]
  ABVN21_23200 [XCG73624.1]
  ABVN21_20920 [XCG77231.1]
  ABVN21_17730 [XCG72595.1]